A KEGG organism pathway
Organism: Burkholderia aenigmatica (Prokaryotes > Bacteria > Betaproteobacteria > Burkholderia)
Derived from the reference map by orthology, which does not show that the pathway is active here.

## Reactions
- trans,trans-Farnesyl diphosphate => Presqualene diphosphate. 2 trans,trans-Farnesyl diphosphate <=> Diphosphate + Presqualene diphosphate (R00702, EC 2.5.1.21). Catalysed by farnesyl-diphosphate farnesyltransferase: L3V59_20120.
- Presqualene diphosphate => Squalene. Presqualene diphosphate + NADPH + H+ <=> Diphosphate + Squalene + NADP+ (R02872, EC 2.5.1.21). Catalysed by farnesyl-diphosphate farnesyltransferase: L3V59_20120.
- Squalene <=> Diploptene (R07322, EC 5.4.99.17). Catalysed by squalene-hopene/tetraprenyl-beta-curcumene cyclase: shc (L3V59_39335), shc (L3V59_29250).
- Squalene => Diplopterol. Squalene + H2O <=> Diplopterol (R07323, EC 4.2.1.129). Catalysed by squalene-hopene/tetraprenyl-beta-curcumene cyclase: shc.

Name of this pathway: Sesquiterpenoid and triterpenoid biosynthesis - Burkholderia aenigmatica
KEGG pathway baen00909
Class: Metabolism > Metabolism of terpenoids and polyketides

Sesquiterpenoids (C15 terpenoids) are a group of terpenoids consisting of three isoprene units. They are derive from farnesyl diphosphate (FPP) and can be cyclized to produce various skeletal structures. Sesquiterpenoid biosynthesis begins with the loss of diphosphate from FPP under the action of sesquiterpene synthesis enzymes, generating an allylic cation that is highly susceptible to intramolecular attacks. Cyclization of the farnesyl cation may take place onto either of the remaining double bonds with the result that 6-, 10-, or 11-membered rings may be formed. Many sesquiterpenoids have been isolated from plants, fungi, marine organisms, and Streptomyces species. This map shows a few examples of acyclic and cyclic sesquiterpenoids.
